L-phenylalanine degradation in Asticcacaulis benevestitus DSM 16100 = ATCC BAA-896

Class: Amino-acid degradation. Proteins placed by automatic annotation (unreviewed entries).

Sub-pathway: acetoacetate and fumarate from L-phenylalanine
Step 1 of 6: phenylalanine 4-monooxygenase (EC 1.14.16.1). Genes: ABENE_02775 (V4Q2V1)
  (6R)-L-erythro-5,6,7,8-tetrahydrobiopterin + L-phenylalanine + O2 = (4aS,6R)-4a-hydroxy-L-erythro-5,6,7,8-tetrahydrobiopterin + L-tyrosine [RHEA:20273]
Step 4 of 6: homogentisate 1,2-dioxygenase (EC 1.13.11.5). Genes: hmgA (ABENE_01275, V4Q1F9)
  homogentisate + O2 = 4-maleylacetoacetate + H(+) [RHEA:15449]

Not placed at a step:
Other members. Genes: ABENE_01280 (V4PKH3)
